Organism: Dankookia rubra. Proteins placed by automatic annotation (unreviewed entries).

Sub-pathway: L-tryptophan from chorismate
Step 1 of 5: anthranilate synthase (EC 4.1.3.27). Genes: trpE (E2C06_34960, A0A4R5Q651), trpE (E2C06_02440, A0A4R5QM46)
  chorismate + L-glutamine = anthranilate + pyruvate + L-glutamate + H(+) [RHEA:21732]
Step 2 of 5: anthranilate phosphoribosyltransferase (EC 2.4.2.18). Genes: trpD (E2C06_30155, A0A4R5Q9P7)
  N-(5-phospho-beta-D-ribosyl)anthranilate + diphosphate = 5-phospho-alpha-D-ribose 1-diphosphate + anthranilate [RHEA:11768]
Step 3 of 5: phosphoribosylanthranilate isomerase (EC 5.3.1.24). Genes: trpF (E2C06_19950, A0A4R5QD01)
  N-(5-phospho-beta-D-ribosyl)anthranilate = 1-(2-carboxyphenylamino)-1-deoxy-D-ribulose 5-phosphate [RHEA:21540]
Step 4 of 5: indole-3-glycerol-phosphate synthase (EC 4.1.1.48). Genes: trpC (E2C06_34955, A0A4R5Q5I3), trpC (E2C06_02455, A0A4V3AB45)
  1-(2-carboxyphenylamino)-1-deoxy-D-ribulose 5-phosphate + H(+) = (1S,2R)-1-C-(indol-3-yl)glycerol 3-phosphate + CO2 + H2O [RHEA:23476]
Step 5 of 5: tryptophan synthase (EC 4.2.1.20). Genes: E2C06_36290 (A0A4R5Q1B9), trpA (E2C06_29675, A0A4R5Q7S9), trpA (E2C06_11100, A0A4R5QHH9)
  (1S,2R)-1-C-(indol-3-yl)glycerol 3-phosphate + L-serine = D-glyceraldehyde 3-phosphate + L-tryptophan + H2O [RHEA:10532]

Pathway: L-tryptophan biosynthesis (amino-acid biosynthesis) in Dankookia rubra.
